Organism: Solanum tuberosum
Source: MapMan bin assignment (PLAZA 5.0)

Genes assigned to this bin (7):
LOC102579142, LOC102579988, LOC102591867, LOC102592517, LOC102594060, LOC102601002, LOC102605566

MapMan bin: Cell wall organisation > Casparian strip formation > lignin polymerization scaffold protein (CASP)
Identifier: 21.10.3
Parent bin: Cell wall organisation > Casparian strip formation
